Organism: Acetomicrobium mobile DSM 13181. Proteins placed by automatic annotation (unreviewed entries).

Member: tRNA (guanine(46)-N(7))-methyltransferase (EC 2.1.1.33). Genes: trmB (Anamo_0606, I4BVF0)
  guanosine(46) in tRNA + S-adenosyl-L-methionine = N(7)-methylguanosine(46) in tRNA + S-adenosyl-L-homocysteine [RHEA:42708]

Pathway: N(7)-methylguanine-tRNA biosynthesis (trna modification) in Acetomicrobium mobile DSM 13181.
